Pathway: ABC transporters - Odoribacter splanchnicus
KEGG pathway osp02010
Organism: Odoribacter splanchnicus (Prokaryotes > Bacteria > Bacteroidota > Odoribacter)
Projected from a reference pathway through KEGG orthologs, so not all of it need apply to this organism.
Class: Environmental Information Processing > Membrane transport

The ATP-binding cassette (ABC) transporters form one of the largest known protein families, and are widespread in bacteria, archaea, and eukaryotes. They couple ATP hydrolysis to active transport of a wide variety of substrates such as ions, sugars, lipids, sterols, peptides, proteins, and drugs. The structure of a prokaryotic ABC transporter usually consists of three components; typically two integral membrane proteins each having six transmembrane segments, two peripheral proteins that bind and hydrolyze ATP, and a periplasmic (or lipoprotein) substrate-binding protein. Many of the genes for the three components form operons as in fact observed in many bacterial and archaeal genomes. On the other hand, in a typical eukaryotic ABC transporter, the membrane spanning protein and the ATP-binding protein are fused, forming a multi-domain protein with the membrane-spanning domain (MSD) and the nucleotide-binding domain (NBD).

## Interactions and regulation (reference wiring, genes placed by orthology)
Orthophosphate is linked to the complex of Odosp_1216 [pstB]/Odosp_2019 [pstB] + Odosp_1217 [pstA]/Odosp_2018 [pstA] + Odosp_1218 [pstC]/Odosp_2017 [pstC] + Odosp_1219 [pstS]/Odosp_2016 [pstS] (relation type not given).
Lipoprotein is linked to the complex of Odosp_3529 [lolD] + Odosp_2635 [lolC_E_F]/Odosp_3204 [lolC_E_F] (relation type not given).
Lipopolysaccharide is linked to the complex of Odosp_1672 [lptB] + Odosp_0987 [lptG] + Odosp_0309 [lptF] (relation type not given).
Betaine/Choline/L-Proline is linked to Odosp_2943 [opuA] (relation type not given).
Phospholipid is linked to the complex of Odosp_3347 [mlaF] + Odosp_3346 [mlaE] + Odosp_3672 [mlaD] (relation type not given).
Zinc cation is linked to the complex of Odosp_2169 [znuC] + Odosp_2170 [znuB] + Odosp_2168 [znuA] (relation type not given).

## Genes
Odosp_2943: Polyamine-transporting ATPase [K05847; EC 7.6.2.9]
Odosp_3672: Mammalian cell entry related domain protein [K02067]
Odosp_3346: protein of unknown function DUF140 [K02066]
Odosp_3347: Phosphonate-transporting ATPase [K02065]
Odosp_1219: ABC-type phosphate transporter substrate-binding component [K02040]
Odosp_2016: phosphate ABC transporter, periplasmic phosphate-binding protein [K02040]
Odosp_1218: phosphate ABC transporter, inner membrane subunit PstC [K02037]
Odosp_2017: phosphate ABC transporter, inner membrane subunit PstC [K02037]
Odosp_1217: binding-protein-dependent transport systems inner membrane component [K02038]
Odosp_2018: phosphate ABC transporter, inner membrane subunit PstA [K02038]
Odosp_1216: Phosphate-transporting ATPase [K02036; EC 7.3.2.1]
Odosp_2019: phosphate ABC transporter, ATPase subunit [K02036; EC 7.3.2.1]
Odosp_2168: periplasmic solute binding protein [K09815]
Odosp_2170: ABC-3 protein [K09816]
Odosp_2169: ABC transporter related protein [K09817; EC 7.2.2.20]
Odosp_2635: protein of unknown function DUF214 [K09808]
Odosp_3204: protein of unknown function DUF214 [K09808]
Odosp_3529: Fe(3+)-transporting ATPase [K09810; EC 7.6.2.-]
Odosp_0309: permease YjgP/YjgQ family protein [K07091]
Odosp_0987: permease YjgP/YjgQ family protein [K11720]
Odosp_1672: Sulfate-transporting ATPase [K06861; EC 7.5.2.5]
Odosp_3220: protein of unknown function DUF214 [K09811]
Odosp_0247: Phosphonate-transporting ATPase [K09812]
Odosp_0845: Xenobiotic-transporting ATPase [K14698; EC 7.-.-.-]
Odosp_1370: Xenobiotic-transporting ATPase [K14698; EC 7.-.-.-]
Odosp_1369: Xenobiotic-transporting ATPase [K14699; EC 7.-.-.-]
Odosp_0916: Xenobiotic-transporting ATPase [K11085; EC 7.5.2.6]
Odosp_1931: Xenobiotic-transporting ATPase [K18887]
Odosp_1930: Xenobiotic-transporting ATPase [K18888]
